Lipoprotein biosynthesis (diacylglyceryl transfer) in Sphingopyxis panaciterrulae

Class: Protein modification. Proteins placed by automatic annotation (unreviewed entries).

Member: phosphatidylglycerol--prolipoprotein diacylglyceryl transferase (EC 2.5.1.145). Genes: lgt (FHR21_002447, A0A7W9ESE0)
  L-cysteinyl-[prolipoprotein] + a 1,2-diacyl-sn-glycero-3-phospho-(1'-sn-glycerol) = an S-1,2-diacyl-sn-glyceryl-L-cysteinyl-[prolipoprotein] + sn-glycerol 1-phosphate + H(+) [RHEA:56712]
